UMP biosynthesis via salvage pathway in Nocardiopsis dassonvillei subsp. dassonvillei DSM 43111

Class: Pyrimidine metabolism. Proteins placed by automatic annotation (unreviewed entries).

Sub-pathway: UMP from uracil
Step 1 of 1: uracil phosphoribosyltransferase (EC 2.4.2.9). Genes: upp (Ndas_4832, D7B121)
  UMP + diphosphate = 5-phospho-alpha-D-ribose 1-diphosphate + uracil [RHEA:13017]
